A KEGG organism pathway
Organism: Oleispira antarctica (Prokaryotes > Bacteria > other Gammaproteobacteria > Oleispira)
Projected from a reference pathway through KEGG orthologs, so not all of it need apply to this organism.

Reactions
- L-Tyrosine <=> 3-(4-Hydroxyphenyl)pyruvate. L-Tyrosine + 2-Oxoglutarate <=> 3-(4-Hydroxyphenyl)pyruvate + L-Glutamate (R00734, EC 2.6.1.1, 2.6.1.9). Catalysed by aspartate aminotransferase: OLEAN_C14170; histidinol-phosphate aminotransferase: hisC2 (OLEAN_C13920), hisC (OLEAN_C04570).
- Prephenate => 3-(4-Hydroxyphenyl)pyruvate. Prephenate + NAD+ <=> 3-(4-Hydroxyphenyl)pyruvate + CO2 + NADH + H+ (R01728, EC 1.3.1.12). Catalysed by cyclohexadieny/prephenate dehydrogenase / 3-phosphoshikimate 1-carboxyvinyltransferase: aroA (OLEAN_C13930).

Name of this pathway: Novobiocin biosynthesis - Oleispira antarctica
KEGG pathway oai00401
Class: Metabolism > Biosynthesis of other secondary metabolites
